Organism: Oryza punctata
Source: PlantRegMap (part 2 of 7)
Method: promoter scan with the factor's binding motif, no further support

Genes with the motif in their promoter, continued:
OPUNC06G04460, OPUNC08G00030, OPUNC10G00510, OPUNC03G37460, OPUNC08G20980, OPUNC03G16680, OPUNC12G03910, OPUNC03G03770, OPUNC10G13720, OPUNC01G18080, OPUNC10G12230, OPUNC05G23420, OPUNC10G07750, OPUNC01G22860, OPUNC12G16550, OPUNC10G00780, OPUNC06G11700, OPUNC07G07440, OPUNC11G12600, OPUNC08G19600, OPUNC03G35840, OPUNC04G24990, OPUNC06G05250, OPUNC01G33890, OPUNC05G15950,
OPUNC03G18690, OPUNC07G10040, OPUNC01G03960, OPUNC05G03920, OPUNC04G00820, OPUNC05G02200, OPUNC09G14710, OPUNC12G01830, OPUNC05G11960, OPUNC03G35260, OPUNC06G24660, OPUNC12G05980, OPUNC03G27570, OPUNC01G44870, OPUNC01G32470, OPUNC01G15450, OPUNC07G03450, EPlOPUG00000004249, OPUNC05G05560, OPUNC10G13140, EPlOPUG00000002108, OPUNC01G08620, OPUNC01G41610, OPUNC03G28700, OPUNC08G00470,
OPUNC01G43960, OPUNC11G20120, OPUNC06G25530, OPUNC01G04060, OPUNC08G06220, OPUNC01G05800, OPUNC04G10710, OPUNC05G24720, OPUNC09G13910, OPUNC06G06080, OPUNC02G02670, OPUNC06G22850, OPUNC05G11700, OPUNC03G28120, OPUNC03G33040, OPUNC03G30050, OPUNC07G06860, OPUNC09G12190, OPUNC08G05960, OPUNC02G08630, OPUNC10G17910, OPUNC12G17020, OPUNC01G43350, OPUNC01G16190, OPUNC05G13140,
OPUNC07G09640, OPUNC03G06860, OPUNC01G02250, OPUNC09G10160, OPUNC08G03470, OPUNC06G24970, OPUNC12G00160, OPUNC07G04970, OPUNC06G07730, OPUNC04G00720, OPUNC11G02650, OPUNC04G18420, OPUNC03G25200, EPlOPUG00000000433, OPUNC03G12020, OPUNC01G00780, OPUNC04G24960, OPUNC03G05560, OPUNC03G19030, OPUNC04G14090, OPUNC04G20880, OPUNC01G15360, OPUNC07G16770, OPUNC11G07660, OPUNC06G19160,
OPUNC12G11280, OPUNC03G15410, OPUNC03G13020, OPUNC06G14880, OPUNC05G02930, OPUNC05G09050, OPUNC01G21580, OPUNC09G17800, OPUNC09G18420, OPUNC02G01940, OPUNC11G02900, OPUNC08G10170, OPUNC04G26010, OPUNC08G20550, OPUNC06G08770, OPUNC05G02350, OPUNC08G00910, OPUNC02G02540, OPUNC03G36420, OPUNC07G21170, OPUNC10G14280, OPUNC10G01410, OPUNC10G09930, OPUNC11G04720, OPUNC11G02570,
OPUNC09G05680, OPUNC11G01850, OPUNC02G03030, OPUNC02G07210, OPUNC01G04670, OPUNC08G17110, OPUNC08G20210, OPUNC07G23690, OPUNC12G10250, OPUNC04G15680, OPUNC07G06770, OPUNC02G18890, OPUNC03G21660, OPUNC03G12750, OPUNC06G21400, OPUNC11G15230, OPUNC01G09600, OPUNC07G06010, OPUNC10G13570, OPUNC07G13690, OPUNC01G03430, OPUNC03G35050, OPUNC05G24640, OPUNC01G38520, OPUNC12G03170,
OPUNC02G01580, OPUNC01G22270, OPUNC03G25690, OPUNC07G07270, OPUNC06G15690, OPUNC02G18880, OPUNC06G23170, OPUNC02G21610, OPUNC09G15500, OPUNC08G21260, OPUNC04G07640, OPUNC01G04210, OPUNC07G03410, OPUNC01G04100, OPUNC09G06750, OPUNC02G25440, OPUNC03G06320, OPUNC09G06380, OPUNC10G17430, OPUNC01G12740, EPlOPUG00000004735, OPUNC07G10910, OPUNC11G18330, OPUNC12G14800, OPUNC02G34040,
OPUNC04G15180, OPUNC06G05060, OPUNC01G14100, OPUNC03G10830, OPUNC12G10490, OPUNC07G15960, OPUNC01G06770, OPUNC01G38060, OPUNC08G02470, OPUNC03G32310, OPUNC07G21250, EPlOPUG00000004342, OPUNC09G10500, OPUNC02G15580, OPUNC11G04660, OPUNC02G22180, EPlOPUG00000001004, OPUNC12G15450, OPUNC11G01950, OPUNC03G13910, OPUNC05G21450, OPUNC11G03640, OPUNC03G22700, OPUNC05G04850, OPUNC02G08060,
OPUNC03G09390, OPUNC02G32990, OPUNC05G04590, OPUNC07G05000, OPUNC09G14850, OPUNC02G22090, OPUNC07G02390, OPUNC06G00390, OPUNC05G21040, OPUNC01G11470, OPUNC01G02260, OPUNC07G05380, OPUNC03G27270, OPUNC05G00880, OPUNC05G07540, OPUNC06G07960, OPUNC01G27280, OPUNC01G15940, OPUNC07G12100, OPUNC06G14000, OPUNC02G34290, OPUNC01G43800, OPUNC12G02460, OPUNC06G01610, OPUNC03G07120,
OPUNC06G14210, OPUNC04G28280, OPUNC03G28550, OPUNC01G43580, OPUNC01G40210, OPUNC03G26330, OPUNC12G07380, OPUNC10G14250, OPUNC02G09860, OPUNC02G21240, OPUNC01G31110, OPUNC08G17420, OPUNC06G06150, OPUNC07G15440, OPUNC03G30170, OPUNC06G18080, OPUNC11G12240, OPUNC07G02020, OPUNC12G14310, OPUNC07G23590, OPUNC08G05260, OPUNC11G16810, OPUNC04G08940, OPUNC02G04440, OPUNC05G00300,
OPUNC09G16140, OPUNC06G18270, OPUNC01G02280, OPUNC01G28840, OPUNC12G08150, OPUNC05G22990, OPUNC03G30400, OPUNC03G07310, PFP-ALPHA, EPlOPUG00000004758, OPUNC06G14820, OPUNC09G00030, OPUNC05G11920, OPUNC03G30570, OPUNC01G30030, OPUNC03G36350, OPUNC09G07210, OPUNC10G17200, OPUNC03G09730, OPUNC06G22020, OPUNC01G08040, OPUNC04G16560, OPUNC01G19610, OPUNC03G06040, OPUNC01G41670,
OPUNC10G15700, OPUNC08G08080, OPUNC03G10780, OPUNC01G03450, OPUNC06G00070, OPUNC02G24990, OPUNC02G17410, OPUNC01G20770, OPUNC05G17720, OPUNC07G21400, OPUNC07G16050, OPUNC07G22690, OPUNC11G09870, OPUNC08G00200, OPUNC11G19420, OPUNC04G22940, OPUNC01G10530, OPUNC01G09010, OPUNC08G00360, OPUNC03G25350, OPUNC02G01040, OPUNC04G03880, OPUNC07G15820, OPUNC09G03350, OPUNC07G07660,
OPUNC02G17430, OPUNC04G08540, OPUNC03G28770, OPUNC12G04700, EPlOPUG00000002073, OPUNC12G17190, OPUNC02G20760, OPUNC01G04130, OPUNC07G12500, OPUNC08G12710, OPUNC08G04400, OPUNC05G16430, OPUNC03G02730, OPUNC03G20050, OPUNC10G09810, OPUNC04G15480, OPUNC01G38560, OPUNC01G10160, OPUNC10G07070, OPUNC02G21560, OPUNC05G12790, OPUNC06G21790, OPUNC12G07590, OPUNC06G21100, OPUNC07G13980,
OPUNC07G09450, OPUNC02G35180, OPUNC09G05570, OPUNC01G11940, OPUNC09G16630, OPUNC10G09330, OPUNC09G05610, OPUNC04G14010, OPUNC03G30100, OPUNC01G30300, OPUNC12G07020, OPUNC03G37190, OPUNC07G03490, OPUNC06G23470, EPlOPUG00000003344, OPUNC10G15060, OPUNC03G10270, OPUNC07G19300, EPlOPUG00000004060, OPUNC01G19260, OPUNC07G12870, OPUNC06G18750, OPUNC12G15830, OPUNC04G21300, OPUNC03G14210,
OPUNC01G03900, OPUNC08G18870, OPUNC01G04580, OPUNC09G18230, OPUNC05G14430, OPUNC11G06230, OPUNC01G01550, OPUNC09G04300, OPUNC08G09120, OPUNC04G03650, OPUNC01G27310, OPUNC10G12110, OPUNC12G12230, OPUNC02G06990, OPUNC01G08560, OPUNC03G09000, OPUNC04G09190, OPUNC05G07390, OPUNC08G20280, OPUNC07G10140, OPUNC10G03330, EPlOPUG00000005143, OPUNC01G22220, OPUNC07G05920, OPUNC06G24630,
OPUNC12G11530, OPUNC10G06250, OPUNC01G31820, OPUNC11G12830, OPUNC04G00280, OPUNC12G11830, OPUNC06G01180, OPUNC05G00730, OPUNC02G27450, OPUNC05G10710, OPUNC03G18610, OPUNC02G16450, OPUNC05G07180, OPUNC09G04140, OPUNC12G14950, OPUNC07G19260, OPUNC11G07790, OPUNC10G14390, OPUNC03G11580, OPUNC03G21910, OPUNC01G14570, OPUNC08G12060, OPUNC01G30110, OPUNC10G04680, OPUNC05G02670,
OPUNC03G05970, OPUNC01G16140, OPUNC08G06990, OPUNC07G13710, OPUNC11G02580, OPUNC03G36700, OPUNC02G04340, OPUNC09G05390, OPUNC01G03420, OPUNC01G32310, OPUNC07G21290, OPUNC09G16270, OPUNC03G31640, OPUNC10G16730, OPUNC03G38060, OPUNC08G02650, OPUNC06G06060, OPUNC01G36620, OPUNC06G24510, LSM8, OPUNC02G33480, OPUNC10G00820, OPUNC08G10960, OPUNC01G25330, OPUNC12G14900,
EPlOPUG00000000650, OPUNC03G25680, OPUNC07G00570, OPUNC04G00410, OPUNC02G20970, OPUNC10G02600, EPlOPUG00000002016, OPUNC01G02820, OPUNC12G15910, OPUNC02G05520, OPUNC09G17010, OPUNC06G01210, OPUNC05G03060, OPUNC03G08490, OPUNC07G11860, OPUNC10G15790, OPUNC03G18960, OPUNC12G02290, OPUNC03G29180, OPUNC05G22600, OPUNC03G15000, OPUNC09G09120, OPUNC09G05860, OPUNC04G11120, OPUNC07G08720,
OPUNC04G00900, OPUNC03G06760, OPUNC03G38430, OPUNC02G08930, OPUNC02G11160, OPUNC04G21460, OPUNC07G19940, OPUNC03G35100, OPUNC01G16560, OPUNC03G33100, OPUNC10G16500, OPUNC01G41100, OPUNC03G07320, OPUNC10G09820, OPUNC01G13140, OPUNC09G01940, OPUNC02G23300, OPUNC07G20850, OPUNC02G25520, OPUNC04G05350, OPUNC03G04990, OPUNC01G18180, OPUNC01G39410, OPUNC03G11800, OPUNC01G39060,
OPUNC11G05410, OPUNC10G04830, OPUNC12G12340, OPUNC03G07170, OPUNC01G03750, OPUNC08G06270, OPUNC05G14820, OPUNC12G16760, OPUNC02G09300, OPUNC03G35740, OPUNC11G07700, OPUNC09G13950, OPUNC01G39260, OPUNC09G13430, EPlOPUG00000001196, OPUNC03G31390, OPUNC11G16180, OPUNC07G11850, OPUNC01G08720, OPUNC09G04630, OPUNC05G12330, EPlOPUG00000004505, OPUNC11G06050, OPUNC11G07170, EPlOPUG00000004117,
OPUNC08G17850, OPUNC01G10970, OPUNC04G07330, OPUNC01G22090, OPUNC07G13770, OPUNC01G18570, OPUNC02G34120, OPUNC10G11240, OPUNC11G13430, OPUNC06G04540, OPUNC09G01550, OPUNC09G04170, OPUNC08G01140, OPUNC07G24520, OPUNC07G23170, OPUNC05G16710, OPUNC03G13070, OPUNC07G00190, OPUNC04G02210, OPUNC01G00190, OPUNC03G33590, OPUNC07G20260, OPUNC05G24160, OPUNC04G00570, OPUNC06G02030,
OPUNC05G23030, OPUNC08G04010, OPUNC06G05510, OPUNC01G22650, OPUNC01G38660, OPUNC07G10530, OPUNC07G07940, OPUNC12G02610, OPUNC06G06820, OPUNC02G32850, OPUNC10G10870, OPUNC09G06720, OPUNC04G01490, OPUNC01G36090, OPUNC12G09460, OPUNC07G03830, OPUNC01G17770, OPUNC04G04900, OPUNC10G12720, OPUNC03G19530, OPUNC03G06950, OPUNC02G27630, OPUNC07G18160, OPUNC03G09520, OPUNC10G16270,
OPUNC12G13430, OPUNC04G27410, OPUNC06G21540, OPUNC07G17730, OPUNC03G37360, OPUNC11G00640, OPUNC11G09520, OPUNC04G18350, OPUNC02G07100, OPUNC03G36770, OPUNC07G07420, OPUNC12G04670, OPUNC06G13910, OPUNC07G14980, OPUNC04G12430, OPUNC01G44030, OPUNC01G31010, OPUNC03G34150, OPUNC01G15250, OPUNC07G22600, OPUNC02G12420, OPUNC02G18610, OPUNC02G23540, OPUNC12G03900, OPUNC10G11370,
OPUNC11G17230, OPUNC01G05490, EPlOPUG00000004028, OPUNC10G15110, EPlOPUG00000004923, OPUNC01G31260, OPUNC03G23430, OPUNC08G01960, EPlOPUG00000003963, OPUNC03G30640, OPUNC11G17130, OPUNC01G00470, OPUNC04G11430, OPUNC09G11750, OPUNC01G06660, OPUNC05G08640, OPUNC02G19740, OPUNC03G33940, OPUNC12G15840, OPUNC03G11990, OPUNC02G02750, OPUNC02G29270, OPUNC12G13000, EPlOPUG00000001336, OPUNC07G08990,
OPUNC04G11440, OPUNC03G26200, OPUNC06G19010, OPUNC12G12990, OPUNC12G06580, OPUNC08G16040, OPUNC02G31510, OPUNC03G19820, OPUNC10G18240, OPUNC11G18420, OPUNC02G08710, OPUNC03G27840, OPUNC03G16480, OPUNC03G31030, OPUNC12G16570, OPUNC02G17420, OPUNC10G09530, OPUNC06G10470, OPUNC03G31400, OPUNC07G04650, OPUNC02G03680, OPUNC11G13370, OPUNC12G13600, OPUNC01G32050, OPUNC03G36260,
OPUNC05G16970, OPUNC07G17120, OPUNC03G07710, OPUNC02G33410, EPlOPUG00000003744, OPUNC06G14190, OPUNC08G13820, OPUNC04G02610, OPUNC01G24600, OPUNC02G09380, OPUNC08G06330, OPUNC03G20130, OPUNC01G01740, OPUNC01G32900, OPUNC06G00600, OPUNC07G14230, OPUNC11G01120, OPUNC06G09250, OPUNC04G19140, OPUNC02G10330, OPUNC03G08910, OPUNC12G08400, OPUNC08G06890, OPUNC03G07530, OPUNC10G00280,
OPUNC02G33680, OPUNC06G19390, EPlOPUG00000000378, OPUNC03G32530, OPUNC09G09290, OPUNC06G15350, OPUNC08G14230, OPUNC03G12210, OPUNC05G18360, OPUNC02G04690, OPUNC08G14310, OPUNC07G14930, OPUNC04G04000, OPUNC12G17860, OPUNC01G22920, OPUNC03G35630, OPUNC02G21840, OPUNC07G25700, OPUNC04G21810, OPUNC01G17270, OPUNC07G10980, OPUNC06G24080, OPUNC04G24930, OPUNC01G19790, OPUNC08G15350,
OPUNC12G07690, OPUNC06G19090, OPUNC12G13870, OPUNC02G17790, OPUNC07G03250, OPUNC04G10340, OPUNC11G06150, OPUNC06G22120, OPUNC02G27270, OPUNC08G16140, OPUNC04G27400, OPUNC03G16750, OPUNC01G34310, OPUNC12G00320, OPUNC12G18330, OPUNC07G00010, OPUNC08G16620, OPUNC09G17990, OPUNC06G12230, OPUNC02G21170, OPUNC01G25670, OPUNC11G13440, OPUNC12G02790, OPUNC08G09060, OPUNC04G22160,
OPUNC11G15430, OPUNC07G19490, OPUNC08G15650, OPUNC07G07640, OPUNC06G14540, OPUNC01G41590, OPUNC03G23120, OPUNC07G24850, OPUNC07G23730, OPUNC01G01470, OPUNC06G21110, OPUNC05G08310, OPUNC08G20000, OPUNC10G07440, OPUNC02G05850, OPUNC03G00560, OPUNC02G06520, OPUNC03G38640, OPUNC03G32650, OPUNC08G00730, OPUNC12G07210, OPUNC02G32810, OPUNC07G21500, OPUNC10G11270, OPUNC03G36930,
OPUNC08G14330, OPUNC08G14110, OPUNC04G14060, OPUNC03G38080, OPUNC04G05040, OPUNC01G33380, PU11, OPUNC07G00230, OPUNC03G01020, OPUNC03G11950, OPUNC05G05900, OPUNC02G26780, OPUNC12G03100, OPUNC02G15910, OPUNC10G09870, OPUNC01G19930, OPUNC05G22400, OPUNC02G08070, OPUNC04G27280, OPUNC09G06950, OPUNC01G27060, OPUNC01G44710, OPUNC03G21500, OPUNC11G05130, OPUNC06G18920,
OPUNC01G39490, OPUNC03G20140, OPUNC12G13750, OPUNC07G20440, OPUNC12G16820, OPUNC04G18800, OPUNC05G02250, OPUNC08G06550, OPUNC02G21250, OPUNC12G16320, OPUNC03G01200, OPUNC09G09060, OPUNC08G02440, OPUNC03G33810, OPUNC04G19090, OPUNC02G06880, OPUNC06G08280, OPUNC01G38460, OPUNC04G27550, OPUNC11G00830, OPUNC02G03740, OPUNC12G09560, OPUNC09G13870, OPUNC03G31310, OPUNC04G11960,
OPUNC03G37060, OPUNC11G13830, OPUNC06G01780, OPUNC08G11190, OPUNC02G20850, OPUNC11G06560, OPUNC04G14440, OPUNC02G03340, OPUNC02G18840, OPUNC07G00800, OPUNC08G17820, OPUNC11G19850, OPUNC10G05120, OPUNC06G16700, OPUNC07G17220, OPUNC10G01090, EPlOPUG00000002225, OPUNC02G11180, OPUNC04G03040, OPUNC08G05930, OPUNC10G05840, OPUNC02G02700, OPUNC06G05480, OPUNC06G23650, OPUNC01G02730,
OPUNC12G04470, OPUNC08G07600, OPUNC02G33040, OPUNC06G06620, OPUNC03G28240, OPUNC03G28790, OPUNC03G38340, OPUNC01G40810, OPUNC08G12720, OPUNC04G21930, OPUNC07G22320, OPUNC01G41250, EPlOPUG00000000438, OPUNC03G28560, OPUNC01G44450, OPUNC02G25590, OPUNC01G21220, OPUNC06G16460, EPlOPUG00000003210, OPUNC07G00890, OPUNC06G19420, OPUNC03G26560, OPUNC03G37030, OPUNC01G35480, OPUNC01G08070,
OPUNC03G33450, OPUNC07G06330, OPUNC03G19450, OPUNC12G02900, OPUNC07G25650, OPUNC03G00630, OPUNC06G07480, OPUNC06G03170, OPUNC04G25870, OPUNC08G14170, OPUNC01G35240, OPUNC05G13190, OPUNC04G06260, OPUNC03G13410, EPlOPUG00000001140, OPUNC12G03110, OPUNC02G08640, OPUNC03G28530, OPUNC05G06620, OPUNC04G28460, OPUNC08G05920, OPUNC03G34840, EPlOPUG00000004765, OPUNC12G14730, OPUNC09G04260,
OPUNC09G04530, OPUNC06G19530, OPUNC03G33260, OPUNC03G36600, OPUNC02G31660, OPUNC01G35740, OPUNC03G12450, OPUNC11G19730, OPUNC05G07270, OPUNC05G16010, OPUNC01G19390, OPUNC04G25410, OPUNC08G13180, OPUNC02G07300, OPUNC12G03280, OPUNC04G07630, OPUNC04G04390, OPUNC03G03130, OPUNC05G23540, OPUNC11G19810, OPUNC05G23560, OPUNC03G15540, EPlOPUG00000003971, OPUNC03G04690, OPUNC12G04140,
OPUNC01G17170, OPUNC02G12860, OPUNC06G00570, OPUNC05G14260, OPUNC06G01690, OPUNC05G18290, OPUNC04G15090, EPlOPUG00000001082, OPUNC02G14440, OPUNC02G29470, OPUNC07G23850, OPUNC05G22630, OPUNC02G27330, OPUNC08G11000, OPUNC01G21120, OPUNC01G41920, OPUNC07G10250, OPUNC08G21010, OPUNC03G27410, EPlOPUG00000000931, OPUNC02G18730, OPUNC02G30750, EPlOPUG00000000190, OPUNC03G07560, OPUNC03G23710,
OPUNC05G25130, OPUNC03G05360, OPUNC04G07970, OPUNC12G02760, EPlOPUG00000000540, OPUNC11G14580, OPUNC03G29790, OPUNC04G06880, OPUNC01G31030, OPUNC03G10980, OPUNC09G10180, OPUNC01G20850, OPUNC10G00170, OPUNC06G09320, OPUNC11G08660, OPUNC01G36960, EPlOPUG00000004248, OPUNC02G24150, OPUNC12G00780, OPUNC06G15290, OPUNC11G00750, OPUNC01G05500, OPUNC03G20280, OPUNC08G11330, OPUNC02G18920,
OPUNC01G26720, OPUNC05G24440, OPUNC02G00650, OPUNC03G23930, OPUNC08G04170, OPUNC02G13310, OPUNC04G14900, OPUNC05G19040, OPUNC03G10470, OPUNC04G06790, OPUNC01G02060, OPUNC04G05540, OPUNC05G00230, OPUNC02G05650, OPUNC11G01470, OPUNC02G31870, OPUNC08G00090, OPUNC06G19740, OPUNC08G12990, OPUNC03G23360, OPUNC12G17670, OPUNC07G06550, OPUNC05G09220, OPUNC02G06470, OPUNC06G01640,
OPUNC07G09870, OPUNC11G15560, OPUNC10G00620, OPUNC12G18400, OPUNC05G08800, OPUNC02G12200, OPUNC01G00440, OPUNC05G16520, OPUNC07G25740, OPUNC04G01900, OPUNC08G14710, OPUNC12G18600, OPUNC03G19940, OPUNC07G12180, OPUNC02G01700, OPUNC07G18450, OPUNC03G25760, OPUNC02G30060, OPUNC01G22360, OPUNC01G03620, OPUNC06G25600, OPUNC05G19690, OPUNC06G10240, OPUNC06G04890, OPUNC03G13310,
OPUNC02G04300, OPUNC10G18060, OPUNC07G00080, OPUNC05G07200, OPUNC03G12200, OPUNC01G43100, OPUNC01G29180, OPUNC06G09210, OPUNC09G06700, OPUNC09G13060, OPUNC03G09060, OPUNC06G14570, OPUNC05G11750, OPUNC06G19370, OPUNC03G07850, OPUNC01G13780, OPUNC01G22640, OPUNC01G29820, OPUNC04G12850, EPlOPUG00000001996, OPUNC09G13310, OPUNC08G16130, OPUNC04G06290, OPUNC08G08810, OPUNC05G17310,
OPUNC05G06940, OPUNC07G12670, OPUNC08G00980, OPUNC01G40200, OPUNC10G11800, OPUNC07G22830, OPUNC07G12080, OPUNC11G07450, OPUNC05G11510, OPUNC10G13460, OPUNC08G03670, OPUNC11G01070, OPUNC05G07550, EPlOPUG00000000620, OPUNC05G09750, OPUNC08G17680, OPUNC09G12820, OPUNC01G41630, OPUNC02G33200, OPUNC05G03540, OPUNC07G16290, OPUNC12G01330, OPUNC08G00600, OPUNC04G07390, OPUNC01G33570,
OPUNC04G20740, OPUNC07G06200, OPUNC07G02500, OPUNC05G07210, OPUNC02G05140, EPlOPUG00000001472, OPUNC08G10870, OPUNC03G18750, OPUNC02G29530, OPUNC05G13640, COQ6, OPUNC10G06150, OPUNC03G16900, OPUNC01G12930, OPUNC09G12630, OPUNC04G26420, OPUNC09G09890, OPUNC02G05250, OPUNC11G01030, OPUNC05G19920, OPUNC06G18350, OPUNC05G05730, OPUNC07G11320, OPUNC07G03270, OPUNC11G00110,
OPUNC04G26950, OPUNC01G39350, OPUNC05G22890, OPUNC10G14170, OPUNC06G11200, OPUNC01G38330, OPUNC06G02370, EPlOPUG00000000667, OPUNC09G01330, OPUNC02G21380, OPUNC11G07410, OPUNC06G16270, OPUNC10G09440, OPUNC02G01670, OPUNC12G11550, OPUNC01G10190, OPUNC09G11840, OPUNC05G12540, OPUNC08G11890, EPlOPUG00000004762, OPUNC02G15370, OPUNC05G14910, OPUNC05G22070, EPlOPUG00000003996, OPUNC01G15500,
OPUNC06G08120, OPUNC07G24460, OPUNC09G13440, OPUNC02G09470, OPUNC05G18450, OPUNC05G19620, OPUNC01G23940, OPUNC08G20490, OPUNC06G08020, OPUNC09G14110, OPUNC10G06380, OPUNC01G09760, OPUNC05G18770, OPUNC10G15500, OPUNC06G22000, OPUNC12G15620, OPUNC04G22640, OPUNC05G20220, OPUNC03G11620, OPUNC01G35100, OPUNC05G22260, OPUNC10G00710, OPUNC11G01610, OPUNC09G05230, OPUNC07G20990,
OPUNC01G12170, OPUNC09G06220, OPUNC01G37150, OPUNC06G25880, OPUNC01G39980, OPUNC09G13570, OPUNC01G43000, OPUNC06G16090, OPUNC03G31020, OPUNC08G09580, OPUNC12G00140, OPUNC06G07160, OPUNC09G18700, OPUNC01G20250, OPUNC07G06820, OPUNC12G17210, OPUNC03G23100, OPUNC01G03140, OPUNC03G18030, OPUNC07G20650, OPUNC02G14410, OPUNC01G41880, OPUNC09G06490, OPUNC02G01090, OPUNC01G26760,
OPUNC07G01540, OPUNC01G14390, OPUNC03G30860, OPUNC01G05330, OPUNC08G03540, OPUNC01G05030, OPUNC03G28290, OPUNC07G10070, OPUNC10G02810, OPUNC05G18310, OPUNC06G00620, OPUNC02G01800, OPUNC05G13280, OPUNC01G38430, OPUNC08G11700, OPUNC01G36710, EPlOPUG00000003204, OPUNC04G22220, OPUNC01G31060, OPUNC06G00820, OPUNC05G15300, OPUNC01G37420, OPUNC08G21340, OPUNC08G18190, OPUNC11G15010,
OPUNC10G01400, OPUNC10G10830, OPUNC03G36130, OPUNC01G32380, OPUNC01G04470, OPUNC03G36430, OPUNC09G01920, OPUNC05G18660, OPUNC06G23150, OPUNC02G08620, OPUNC04G09540, OPUNC07G18250, OPUNC04G22820, OPUNC01G39530, OPUNC09G06860, OPUNC07G08700, OPUNC08G09630, OPUNC02G26870, OPUNC02G34100, OPUNC06G07460, OPUNC06G17570, OPUNC03G35790, EPlOPUG00000001599, OPUNC02G04390, OPUNC11G05850,
OPUNC07G05650, OPUNC08G13640, OPUNC03G27950, OPUNC08G00960, OPUNC06G18880, OPUNC05G20100, OPUNC07G05590, OPUNC07G01620, OPUNC03G03030, OPUNC02G08770, OPUNC10G03070, OPUNC03G25180, OPUNC07G21370, OPUNC05G20870, OPUNC05G19560, OPUNC01G29900, OPUNC05G01830, OPUNC02G13460, OPUNC05G00320, EPlOPUG00000000864, OPUNC12G18020, OPUNC11G18200, OPUNC01G01280, OPUNC03G00730, OPUNC06G11270,
OPUNC01G39840, OPUNC06G23270, OPUNC05G00890, OPUNC07G01470, OPUNC05G17560, OPUNC06G17920, OPUNC03G27710, OPUNC01G04120, OPUNC08G19690, OPUNC08G15060, OPUNC11G10610, OPUNC06G23820, OPUNC04G24420, OPUNC05G11400, OPUNC01G00760, OPUNC01G08950, OPUNC06G09540, OPUNC07G18360, OPUNC05G17790, OPUNC03G36150, OPUNC12G05420, OPUNC12G14760, OPUNC12G10620, OPUNC08G04520, OPUNC03G29270,
OPUNC04G00190, OPUNC01G26750, OPUNC04G11860, OPUNC07G08230, OPUNC02G10220, OPUNC01G26670, OPUNC09G04700, OPUNC11G17010, OPUNC02G06280, OPUNC02G20780, OPUNC01G38270, OPUNC11G04540, OPUNC10G10970, OPUNC03G32500, OPUNC01G04080, OPUNC07G17740, OPUNC03G06150, OPUNC01G20270, OPUNC01G20580, OPUNC09G11550, OPUNC06G03150, OPUNC02G27420, OPUNC09G17370, OPUNC07G01940, OPUNC02G09550,
OPUNC01G11630, OPUNC03G12010, OPUNC03G04050, OPUNC05G01530, OPUNC03G25460, OPUNC10G08010, OPUNC04G08750, OPUNC01G37460, OPUNC06G05100, OPUNC11G08890, OPUNC11G16220, OPUNC09G17610, OPUNC02G34410, OPUNC03G03180, OPUNC03G17690, OPUNC12G08530, OPUNC01G15530, OPUNC05G23450, OPUNC11G01160, OPUNC12G15710, OPUNC12G18170, OPUNC03G08310, OPUNC02G34710, OPUNC09G14130, OPUNC03G32870,
OPUNC07G08500, OPUNC08G16420, OPUNC02G31430, OPUNC03G13780, OPUNC12G10170, OPUNC01G08520, OPUNC02G24810, OPUNC06G25340, OPUNC08G10280, OPUNC10G16980, OPUNC07G14610, OPUNC04G08270, EPlOPUG00000003201, OPUNC11G04490, OPUNC03G02590, OPUNC01G14830, OPUNC12G16170, CYP-1, OPUNC04G14330, OPUNC01G34230, OPUNC04G17230, OPUNC02G19620, OPUNC01G01800, OPUNC12G01480, OPUNC01G44060,
OPUNC06G20880, OPUNC10G13270, OPUNC03G28630, OPUNC02G16860, OPUNC02G27470, OPUNC08G09000, OPUNC06G20820, EPlOPUG00000003119, OPUNC02G04960, OPUNC04G14370, OPUNC03G26090, OPUNC01G29640, OPUNC04G00220, OPUNC04G16360, OPUNC11G03990, OPUNC03G10390, OPUNC07G00560, EPlOPUG00000004241, OPUNC06G21210, OPUNC01G05940, OPUNC02G23590, OPUNC01G32650, OPUNC10G03930, OPUNC03G21460, OPUNC03G10340,
OPUNC03G25830, OPUNC11G11380, OPUNC04G11410, OPUNC12G10940, OPUNC11G12180, OPUNC04G28290, OPUNC01G32940, OPUNC05G20880, OPUNC12G01890, OPUNC02G13760, OPUNC05G12180, OPUNC05G23060, OPUNC10G09890, OPUNC12G03250, OPUNC02G07460, OPUNC04G09470, OPUNC04G16280, OPUNC06G08590, OPUNC11G15530, OPUNC01G23050, OPUNC04G28520, OPUNC04G03730, OPUNC06G07820, OPUNC03G30530, OPUNC10G04330,
OPUNC08G03620, OPUNC02G24340, OPUNC02G23850, OPUNC01G17420, OPUNC03G31130, OPUNC03G34020, OPUNC07G06480, OPUNC10G16360, OPUNC01G04480, OPUNC07G07840, OPUNC05G24780, OPUNC07G21610, OPUNC03G16500, OPUNC03G11370, OPUNC07G07550, OPUNC07G04290, OPUNC06G09050, OPUNC12G13170, OPUNC12G10830, OPUNC10G10420, OPUNC10G15980, OPUNC12G01920, OPUNC07G12660, EPlOPUG00000000260, OPUNC06G15680,
OPUNC08G19400, OPUNC09G09470, OPUNC03G09140, OPUNC11G04670, OPUNC08G08340, OPUNC04G17930, OPUNC01G10340, OPUNC01G33990, OPUNC09G00960, OPUNC09G17710, OPUNC01G09190, OPUNC09G10380, OPUNC06G06630, OPUNC10G09950, OPUNC04G05660, OPUNC02G32310, OPUNC01G18310, OPUNC06G16960, OPUNC12G16100, OPUNC12G04860, OPUNC03G10330, OPUNC05G02990, OPUNC03G33820, OPUNC07G11130, OPUNC09G15780,
OPUNC07G17390, OPUNC01G05590, OPUNC07G00490, OPUNC03G19980, OPUNC01G18380, OPUNC12G07480, OPUNC02G13950, OPUNC04G00200, OPUNC05G08530, OPUNC01G26040, OPUNC04G05240, OPUNC12G11650, OPUNC03G01090, OPUNC06G07200, OPUNC01G13410, OPUNC06G25490, OPUNC04G12990, OPUNC04G06160, OPUNC01G31460, OPUNC03G30660, OPUNC01G05850, OPUNC04G11140, OPUNC04G04710, OPUNC02G27600, OPUNC02G35630,
OPUNC03G17700, OPUNC08G21890, OPUNC02G21090, OPUNC04G25890, OPUNC03G12150, OPUNC11G10390, OPUNC01G39250, OPUNC01G31250, OPUNC04G11150, OPUNC08G07820, OPUNC06G08900, OPUNC01G26630, OPUNC10G16140, OPUNC11G02690, OPUNC10G09320, OPUNC01G06630, OPUNC02G33250, OPUNC06G02950, OPUNC01G26520, OPUNC07G08950, OPUNC01G05090, OPUNC05G25330, OPUNC01G16460, EPlOPUG00000002130, OPUNC01G01530,
OPUNC02G10990, OPUNC09G11370, OPUNC02G20340, OPUNC02G28190, OPUNC12G05400, OPUNC01G03880, OPUNC01G08190, MENG, OPUNC06G25220, OPUNC06G20440, OPUNC05G04890, OPUNC09G11650, OPUNC07G04390, OPUNC12G02930, OPUNC06G16450, OPUNC05G13110, OPUNC10G07370, OPUNC05G18780, OPUNC11G14820, OPUNC01G07940, OPUNC03G17080, OPUNC03G23280, OPUNC02G08550, OPUNC02G27290, OPUNC06G18430,
OPUNC12G00230, OPUNC01G39230, OPUNC12G05710, OPUNC06G13640, OPUNC07G22820, OPUNC12G17470, OPUNC12G03920, OPUNC11G13570, OPUNC05G18950, OPUNC08G12730, OPUNC09G02890, OPUNC01G15340, OPUNC04G08240, OPUNC01G44810, OPUNC07G22860, OPUNC08G08110, OPUNC03G18890, OPUNC10G17160, OPUNC03G04550, OPUNC03G06780, OPUNC06G13390, OPUNC04G25770, OPUNC07G03200, OPUNC09G16350, OPUNC03G01540,
OPUNC04G20200, EPlOPUG00000002422, OPUNC01G24580, OPUNC01G13740, OPUNC12G12140, OPUNC08G17570, OPUNC11G04160, OPUNC02G29440, OPUNC11G08960, OPUNC03G05290, OPUNC12G17960, OPUNC04G01020, OPUNC01G31440, OPUNC07G20760, OPUNC11G08410, OPUNC04G06630, EPlOPUG00000000863, OPUNC05G00200, OPUNC02G31230, OPUNC01G32080, OPUNC01G30580, OPUNC09G12950, OPUNC02G27520, OPUNC03G19100, OPUNC03G00430,
OPUNC05G17030, OPUNC06G08070, OPUNC09G02940, OPUNC02G21310, OPUNC01G44600, OPUNC02G12350, EPlOPUG00000003525, OPUNC07G23020, EPlOPUG00000004427, EPlOPUG00000004892, OPUNC03G01170, OPUNC02G29850, OPUNC10G17800, OPUNC01G19850, OPUNC07G16080, OPUNC03G21810, OPUNC06G21370, OPUNC11G18500, OPUNC12G17220, OPUNC06G08840, OPUNC04G17770, OPUNC03G14850, OPUNC02G26570, OPUNC08G08660, OPUNC04G07760,
OPUNC07G10020, EPlOPUG00000003477, OPUNC03G26510, OPUNC03G31350, OPUNC03G03810, OPUNC06G25750, OPUNC05G18860, OPUNC04G19320, OPUNC12G18220, OPUNC07G12910, OPUNC01G35390, OPUNC06G24960, OPUNC02G10870, OPUNC07G21640, OPUNC01G35610, EPlOPUG00000000170, OPUNC10G13470, OPUNC07G14110, OPUNC02G06940, OPUNC03G07410, EPlOPUG00000001317, OPUNC05G21500, OPUNC09G15790, OPUNC02G31830, OPUNC04G18100,
OPUNC01G26550, OPUNC02G28850, OPUNC11G08840, OPUNC09G10050, OPUNC03G13420, OPUNC10G09970, OPUNC10G16800, OPUNC11G10570, OPUNC06G07150, OPUNC02G05100, OPUNC04G04640, OPUNC01G01610, OPUNC07G09350, OPUNC03G33520, OPUNC01G33960, OPUNC08G04440, OPUNC06G03230, OPUNC01G40360, OPUNC06G05530, OPUNC02G06890, OPUNC04G23350, OPUNC01G28890, OPUNC11G15460, OPUNC01G39020, OPUNC03G00360,
OPUNC03G08580, OPUNC02G03890, OPUNC04G15660, OPUNC12G03060, EPlOPUG00000001781, OPUNC06G25520, OPUNC06G04530, OPUNC02G25360, OPUNC03G10930, OPUNC07G03260, OPUNC03G18050, OPUNC06G14890, OPUNC08G21370, OPUNC01G40790, OPUNC10G13730, OPUNC01G07900, OPUNC09G16300, OPUNC03G38470, OPUNC09G18610, OPUNC03G21760, OPUNC07G15110, EPlOPUG00000004570, OPUNC02G34370, OPUNC05G01090, OPUNC12G17140,
OPUNC03G11040, OPUNC03G26540, OPUNC07G17500, OPUNC07G25450, OPUNC03G29830, OPUNC06G11390, OPUNC11G15310, OPUNC01G34670, OPUNC02G29970, OPUNC02G33130, OPUNC09G16190, OPUNC07G08320, OPUNC10G18350, OPUNC09G08250, OPUNC05G23440, OPUNC08G12230, EPlOPUG00000004827, EPlOPUG00000002601, OPUNC03G09530, OPUNC03G00920, OPUNC09G13720, OPUNC11G19290, OPUNC02G09070, OPUNC07G13330, OPUNC04G28160,
OPUNC02G18820, OPUNC11G20040, EPlOPUG00000000763, OPUNC01G05020, OPUNC02G28120, OPUNC10G09410, OPUNC09G07430, OPUNC12G11240, OPUNC01G26470, OPUNC01G35220, OPUNC01G09340, OPUNC03G13690, OPUNC08G13840, OPUNC05G17080, OPUNC12G13770, OPUNC12G01490, OPUNC02G17370, OPUNC09G13300, OPUNC03G34910, OPUNC10G02440, OPUNC03G19090, OPUNC07G03840, OPUNC11G08090, OPUNC12G16840, OPUNC01G28720,
OPUNC03G22680, OPUNC09G02820, OPUNC08G21900, OPUNC04G13590, OPUNC01G10770, OPUNC04G14690, OPUNC03G28970, OPUNC02G26850, OPUNC12G16750, OPUNC04G00800, OPUNC10G14730, OPUNC07G09370, OPUNC03G21290, OPUNC05G17040, OPUNC04G25650, OPUNC01G39200, OPUNC03G11630, OPUNC05G06210, OPUNC12G00040, OPUNC11G05370, OPUNC04G26620, OPUNC08G20990, OPUNC02G02890, EPlOPUG00000002463, OPUNC10G06890,
OPUNC06G18930, OPUNC05G07190, OPUNC05G18820, OPUNC04G14460, OPUNC08G16840, OPUNC01G08910, OPUNC06G12210, OPUNC11G17800, OPUNC06G13520, OPUNC02G17740, OPUNC01G32690, OPUNC03G28360, OPUNC07G24950, OPUNC10G12700, OPUNC10G08540, OPUNC03G02010, OPUNC03G29170, OPUNC09G06580, OPUNC12G15780, OPUNC02G05550, OPUNC09G07840, OPUNC06G06290, OPUNC08G16760, OPUNC02G25080, OPUNC08G04370,
OPUNC02G10020, OPUNC06G22770, OPUNC01G10560, OPUNC05G13700, OPUNC02G04410, OPUNC02G20620, OPUNC03G29850, OPUNC04G13280, OPUNC01G28270, OPUNC11G00780, OPUNC07G15630, OPUNC12G14570, OPUNC08G19650, OPUNC05G00990, OPUNC09G07690, OPUNC03G35960, OPUNC08G07140, EPlOPUG00000001512, OPUNC05G16640, OPUNC06G19070, OPUNC12G12320, OPUNC02G15990, OPUNC02G18330, OPUNC05G05100, OPUNC05G10260,
OPUNC10G06990, OPUNC02G06740, OPUNC01G44090, OPUNC01G37470, OPUNC03G30980, OPUNC04G11160, OPUNC12G03990, OPUNC01G41960, OPUNC05G19260, OPUNC07G14180, EPlOPUG00000003475, OPUNC11G10160, OPUNC01G00890, OPUNC03G35200, OPUNC09G12650, EPlOPUG00000005122, OPUNC02G12050, EPlOPUG00000005127, OPUNC07G09800, OPUNC10G00500, OPUNC03G30150, OPUNC05G13900, OPUNC10G16090, OPUNC08G16890, OPUNC05G02570,
OPUNC02G02720, OPUNC05G13480, OPUNC02G12440, OPUNC11G16580, OPUNC01G17360, OPUNC11G04010, OPUNC03G32300, OPUNC12G12360, OPUNC07G03210, OPUNC04G21490, OPUNC07G18420, OPUNC02G01170, OPUNC01G31680, OPUNC05G24250, OPUNC09G01660, OPUNC03G37660, OPUNC01G23320, OPUNC10G05540, OPUNC04G24660, OPUNC07G00670, OPUNC03G04160, EPlOPUG00000004900, OPUNC09G16430, OPUNC05G22840, OPUNC01G15090,
OPUNC05G09160, OPUNC01G32490, OPUNC11G14270, OPUNC01G44140, OPUNC02G07690, OPUNC01G25940, OPUNC08G21460, OPUNC08G10430, OPUNC04G20440, OPUNC03G29340, OPUNC10G16580, OPUNC07G07540, OPUNC06G04630, OPUNC10G10430, EPlOPUG00000003405, OPUNC01G42720, OPUNC06G12370, EPlOPUG00000002583, OPUNC03G31740, OPUNC03G11560, OPUNC01G41970, OPUNC08G06940, OPUNC12G16060, OPUNC03G10430, OPUNC05G18340,
OPUNC10G07880, OPUNC07G17190, OPUNC07G10840, OPUNC08G14470, OPUNC02G16480, OPUNC02G05770, OPUNC07G18740, OPUNC04G16710, OPUNC04G19680, OPUNC03G04260, OPUNC07G05210, EPlOPUG00000004793, OPUNC08G18600, EPlOPUG00000003158, OPUNC02G02850, OPUNC09G08120, OPUNC10G08140, OPUNC02G20900, OPUNC08G03480, OPUNC07G07600, OPUNC12G09200, OPUNC05G10360, OPUNC07G07150, OPUNC05G18790, OPUNC08G09400,
OPUNC02G21390, OPUNC06G17170, OPUNC04G15110, OPUNC10G06270, OPUNC12G01600, OPUNC09G15800, OPUNC02G00100, OPUNC06G25230, OPUNC02G27710, OPUNC11G11540, OPUNC03G01640, OPUNC03G16140, OPUNC03G31460, OPUNC09G02030, OPUNC01G05220, OPUNC05G01140, OPUNC08G12220, OPUNC05G24380, OPUNC11G02060, OPUNC01G42040, OPUNC04G22710, OPUNC02G29650, OPUNC12G00350, OPUNC01G07890, OPUNC01G33800,
OPUNC06G18600, OPUNC11G00050, OPUNC04G13990, OPUNC02G27120, OPUNC04G08450, OPUNC04G15900, OPUNC01G00980, OPUNC02G04670, OPUNC08G06510, OPUNC04G20350, OPUNC12G11810, OPUNC03G38440, OPUNC10G01660, OPUNC01G07800, OPUNC03G32960, OPUNC12G03700, OPUNC04G07780, OPUNC01G35400, OPUNC08G00040, OPUNC03G25700, OPUNC11G11560, OPUNC01G11130, OPUNC01G43900, OPUNC09G06930, OPUNC01G10500

Regulon: OPUNC01G03970 targets
